EMBL GEMs Streptomyces monomycini NRRL B 24309: Fructose and mannose metabolism
Organism: Streptomyces monomycini NRRL B 24309
3 reactions and 6 genes.
The model file names no subsystems; reactions are grouped by the subsystem or pathway that their identifiers have in BiGG, VMH, KEGG or MetaCyc, so a group may be only a fragment of its pathway.

1. D Fructose 1 phosphate D glyceraldehyde 3 phosphate lyase (FBA2), EC 4.1.2.13
   D-Fructose 1-phosphate <-> Dihydroxyacetone phosphate + D-Glyceraldehyde  (cytosol)
   Genes: WP_030023999.1

2. Mannose 1 phosphate guanylyltransferase (MAN1PT), EC 2.7.7.13
   GTP + H+ + D-Mannose 1-phosphate -> GDP-D-mannose + Diphosphate  (cytosol)
   Genes: WP_030019925.1 or WP_030021683.1 or WP_030022523.1

3. D sorbitol dehydrogenase  D fructose producing (SBTD_D2), EC 1.1.1.15
   NAD+ + D-Sorbitol -> D-Fructose + H+ + NADH  (cytosol)
   Genes: WP_033037279.1 or WP_050502904.1